VEGF signaling pathway - Platalea leucorodia (Eurasian spoonbill)
KEGG pathway plec04370
Organism: Platalea leucorodia (Eurasian spoonbill) (Eukaryotes > Animals > Birds > Pelecaniformes)
Projected from a reference pathway through KEGG orthologs, so not all of it need apply to this organism.
Only part of this genome's gene assignments is listed here.
Class: Environmental Information Processing > Signal transduction

Interactions and regulation (reference wiring, genes placed by orthology)
Key: -> activation, -| inhibition, => induced expression, =| repressed expression, --- binding, -+- dissociation, ..> indirect effect, -/- lost interaction, ... state change.
MAPK1 -> PLA2G4A group (PLA2G4A, PLA2G4F, LOC309593038, LOC309593326, LOC309593327, LOC309593499, LOC309593800, LOC309593801, LOC309593802, LOC309593803)
KDR -> PLCG1/LOC309597045; SHC2; PXN; PIK3CA group (PIK3CA, PIK3CB, PIK3CD, PIK3R2, PIK3R1, LOC309590456, LOC309601995)
PLCG1/LOC309597045 -> PPP3CB group (PPP3CB, PPP3CA, PPP3R1, LOC309601825, LOC309602276); PLA2G4A group via Calcium cation
PLCG1/LOC309597045 -> PRKCB/LOC309603889 via Diacylglycerol
PRKCB/LOC309603889 -> RAF1
PRKCB/LOC309603889 -> SPHK1 (phosphorylation)

Genes
PIK3CA (309594466): phosphatidylinositol-4,5-bisphosphate 3-kinase catalytic subunit alpha/beta/delta [K00922; EC 2.7.1.153]
PIK3CB (309594651): phosphatidylinositol-4,5-bisphosphate 3-kinase catalytic subunit alpha/beta/delta [K00922; EC 2.7.1.153]
PIK3CD (309598441): phosphatidylinositol-4,5-bisphosphate 3-kinase catalytic subunit alpha/beta/delta [K00922; EC 2.7.1.153]
PLCG1 (309596964): phosphatidylinositol phospholipase C, gamma-1 [K01116; EC 3.1.4.11]
LOC309597045 (309597045): phosphatidylinositol phospholipase C, gamma-1 [K01116; EC 3.1.4.11]
LOC309590456 (309590456): phosphoinositide-3-kinase regulatory subunit alpha/beta/delta [K02649]
PIK3R2 (309599550): phosphoinositide-3-kinase regulatory subunit alpha/beta/delta [K02649]
LOC309601995 (309601995): phosphoinositide-3-kinase regulatory subunit alpha/beta/delta [K02649]
PIK3R1 (309602384): phosphoinositide-3-kinase regulatory subunit alpha/beta/delta [K02649]
PPP3CB (309589997): serine/threonine-protein phosphatase 2B catalytic subunit [K04348; EC 3.1.3.16]
PPP3CA (309592348): serine/threonine-protein phosphatase 2B catalytic subunit [K04348; EC 3.1.3.16]
LOC309601825 (309601825): serine/threonine-protein phosphatase 2B catalytic subunit [K04348; EC 3.1.3.16]
LOC309602276 (309602276): serine/threonine-protein phosphatase 2B catalytic subunit [K04348; EC 3.1.3.16]
RAF1 (309595320): RAF proto-oncogene serine/threonine-protein kinase [K04366; EC 2.7.11.1]
MAPK1 (309596697): mitogen-activated protein kinase 1/3 [K04371; EC 2.7.11.24]
CASP9 (309598460): caspase 9 [K04399; EC 3.4.22.62]
MAPK11 (309589049): p38 MAP kinase [K04441; EC 2.7.11.24]
MAPK12 (309589050): p38 MAP kinase [K04441; EC 2.7.11.24]
MAPK14 (309599098): p38 MAP kinase [K04441; EC 2.7.11.24]
MAPK13 (309599177): p38 MAP kinase [K04441; EC 2.7.11.24]
SPHK1 (309597534): sphingosine kinase [K04718; EC 2.7.1.91]
KDR (309592106): kinase insert domain protein receptor [K05098; EC 2.7.10.1]
PXN (309596606): paxillin [K05760]
PPP3R1 (309588526): serine/threonine-protein phosphatase 2B regulatory subunit [K06268]
PTGS2 (309590689): prostaglandin-endoperoxide synthase 2 [K11987; EC 1.14.99.1]
PLA2G4A (309590703): cytosolic phospholipase A2 [K16342; EC 3.1.1.4]
LOC309593038 (309593038): cytosolic phospholipase A2 [K16342; EC 3.1.1.4]
LOC309593326 (309593326): cytosolic phospholipase A2 [K16342; EC 3.1.1.4]
LOC309593327 (309593327): cytosolic phospholipase A2 [K16342; EC 3.1.1.4]
PLA2G4F (309593498): cytosolic phospholipase A2 [K16342; EC 3.1.1.4]
LOC309593499 (309593499): cytosolic phospholipase A2 [K16342; EC 3.1.1.4]
LOC309593800 (309593800): cytosolic phospholipase A2 [K16342; EC 3.1.1.4]
LOC309593801 (309593801): cytosolic phospholipase A2 [K16342; EC 3.1.1.4]
LOC309593802 (309593802): cytosolic phospholipase A2 [K16342; EC 3.1.1.4]
LOC309593803 (309593803): cytosolic phospholipase A2 [K16342; EC 3.1.1.4]
SHC2 (309599632): SHC-transforming protein 2 [K17447]
PRKCB (309590903): classical protein kinase C beta type [K19662; EC 2.7.11.13]
LOC309603889 (309603889): classical protein kinase C gamma type [K19663; EC 2.7.11.13]
